LPS lipid A biosynthesis in Thermosulfurimonas marina

Class: Bacterial outer membrane biogenesis. Proteins placed by automatic annotation (unreviewed entries).

Member: UDP-3-O-(3-hydroxymyristoyl)glucosamine N-acyltransferase (EC 2.3.1.191). Genes: lpxD (FVE67_07740, A0A6H1WU40)
  a UDP-3-O-[(3R)-3-hydroxyacyl]-alpha-D-glucosamine + a (3R)-hydroxyacyl-[ACP] = a UDP-2-N,3-O-bis[(3R)-3-hydroxyacyl]-alpha-D-glucosamine + holo-[ACP] + H(+) [RHEA:53836]
Member: lipid-A-disaccharide synthase (EC 2.4.1.182). Genes: lpxB (FVE67_07715, A0A6H1WUA3)
  a lipid X + a UDP-2-N,3-O-bis[(3R)-3-hydroxyacyl]-alpha-D-glucosamine = a lipid A disaccharide + UDP + H(+) [RHEA:67828]
